Organism: Pseudomonas fluvialis. Proteins placed by automatic annotation (unreviewed entries).

Member: diacylglycerol O-acyltransferase (EC 2.3.1.20). Genes: HNP49_000818 (A0A7X0ER17)
  an acyl-CoA + a 1,2-diacyl-sn-glycerol = a triacyl-sn-glycerol + CoA [RHEA:10868]

Pathway: triacylglycerol biosynthesis (glycerolipid metabolism) in Pseudomonas fluvialis.
